A KEGG organism pathway
Organism: Gallaecimonas pentaromativorans 10A
Derived from the reference map by orthology, which does not show that the pathway is active here.
Only part of this genome's gene assignments is listed here.

[Reactions]
  Malonyl-[acp] methyl ester => 3-Ketoglutaryl-[acp] methyl ester. Malonyl-[acp] methyl ester + Malonyl-[acyl-carrier protein] <=> 3-Ketoglutaryl-[acp] methyl ester + CO2 + Acyl-carrier protein (R10115, EC 2.3.1.41). Catalysed by 3-oxoacyl-[acyl-carrier-protein] synthase I: fabB (AAHF08_07550).
  Glutaryl-[acp] methyl ester => 3-Ketopimeloyl-[acp] methyl ester. Glutaryl-[acp] methyl ester + Malonyl-[acyl-carrier protein] <=> 3-Ketopimeloyl-[acp] methyl ester + CO2 + Acyl-carrier protein (R10119, EC 2.3.1.41). Catalysed by 3-oxoacyl-[acyl-carrier-protein] synthase I: fabB.
  Pimeloyl-[acyl-carrier protein] methyl ester => Pimeloyl-[acyl-carrier protein]. Pimeloyl-[acyl-carrier protein] methyl ester + H2O <=> Pimeloyl-[acyl-carrier protein] + Methanol (R09725, EC 3.1.1.85). Catalysed by pimeloyl-[acyl-carrier protein] methyl ester esterase: bioH (AAHF08_01030).

The pathway described above: Biotin metabolism - Gallaecimonas pentaromativorans 10A
KEGG pathway gpm00780
Class: Metabolism > Metabolism of cofactors and vitamins
